Organism: Streptomyces diacarni. Proteins placed by automatic annotation (unreviewed entries).

Sub-pathway: cob(II)yrinate a,c-diamide from precorrin-2 (aerobic route)
Step 9 of 10: hydrogenobyrinic acid a,c-diamide synthase (glutamine-hydrolyzing) (EC 6.3.5.9). Genes: cobB (DTL70_06215, A0A367F8H7)
  hydrogenobyrinate + 2 L-glutamine + 2 ATP + 2 H2O = hydrogenobyrinate a,c-diamide + 2 L-glutamate + 2 ADP + 2 phosphate + 2 H(+) [RHEA:12544]

Sub-pathway: cob(II)yrinate a,c-diamide from sirohydrochlorin (anaerobic route)
Step 6 of 10: cobalt-precorrin-5B (C(1))-methyltransferase (EC 2.1.1.195). Genes: cbiD (DTL70_13325, A0A367EZX2)
  Co-precorrin-5B + S-adenosyl-L-methionine = Co-precorrin-6A + S-adenosyl-L-homocysteine [RHEA:26285]

Sub-pathway: adenosylcobalamin from cob(II)yrinate a,c-diamide
Step 2 of 7: corrinoid adenosyltransferase (EC 2.5.1.17). Genes: DTL70_23475 (A0A367EQL2)
  2 cob(II)yrinate a,c diamide + reduced [electron-transfer flavoprotein] + 2 ATP = 2 adenosylcob(III)yrinate a,c-diamide + 2 triphosphate + oxidized [electron-transfer flavoprotein] + 3 H(+) [RHEA:11528]
  2 cob(II)alamin + reduced [electron-transfer flavoprotein] + 2 ATP = 2 adenosylcob(III)alamin + 2 triphosphate + oxidized [electron-transfer flavoprotein] + 3 H(+) [RHEA:28671]
Step 5 of 7: adenosylcobinamide-phosphate guanylyltransferase (EC 2.7.7.62); adenosylcobinamide kinase (EC 2.7.1.156). Genes: DTL70_07585 (A0A367F994)
  adenosylcob(III)inamide phosphate + GTP + H(+) = adenosylcob(III)inamide-GDP + diphosphate [RHEA:22712]
  adenosylcob(III)inamide + ATP = adenosylcob(III)inamide phosphate + ADP + H(+) [RHEA:15769]
  adenosylcob(III)inamide + GTP = adenosylcob(III)inamide phosphate + GDP + H(+) [RHEA:15765]
Step 7 of 7: adenosylcobinamide-GDP ribazoletransferase (EC 2.7.8.26). Genes: cobS (DTL70_07575, A0A367F831)
  alpha-ribazole 5'-phosphate + adenosylcob(III)inamide-GDP = adenosylcob(III)alamin 5'-phosphate + GMP + H(+) [RHEA:23560]
  alpha-ribazole + adenosylcob(III)inamide-GDP = adenosylcob(III)alamin + GMP + H(+) [RHEA:16049]

Not placed at a step:
Other members. Genes: cobM (DTL70_13330, A0A367EZU5), DTL70_13320 (A0A367F187), cbiE (DTL70_13335, A0A367F1F9), DTL70_13305 (A0A367F2D1), cobQ (DTL70_06200, A0A367F8R3), cbiE (DTL70_04950, A0A367FBD0)

Pathway: adenosylcobalamin biosynthesis (cofactor biosynthesis) in Streptomyces diacarni.
